D-alanine biosynthesis in Slackia heliotrinireducens DSM 20476

Class: Amino-acid biosynthesis. Proteins placed by automatic annotation (unreviewed entries).

Sub-pathway: D-alanine from L-alanine
Step 1 of 1: alanine racemase (EC 5.1.1.1). Genes: Shel_07700 (C7N4J1)
  L-alanine = D-alanine [RHEA:20249]
